DNA damage response > mismatch repair (MMR) > MSH2-x mismatch repair heterodimer components > component MSH7
Trochodendron aralioides, MapMan bin assignment (PLAZA 5.0)

Identifier: 14.7.1.4
Parent bin: DNA damage response > mismatch repair (MMR) > MSH2-x mismatch repair heterodimer components

Genes assigned to this bin (1):
- TAR624G1442
